Organism: Microbotryum intermedium. Proteins placed by automatic annotation (unreviewed entries).

Sub-pathway: GMP from XMP (L-Gln route)
Step 1 of 1: GMP synthase (glutamine-hydrolyzing) (EC 6.3.5.2). Genes: BQ2448_5366 (A0A238F406)
  XMP + L-glutamine + ATP + H2O = GMP + L-glutamate + AMP + diphosphate + 2 H(+) [RHEA:11680]

Pathway: GMP biosynthesis (purine metabolism) in Microbotryum intermedium.
